Cholesterol biosynthesis in Opisthorchis felineus

Class: Steroid biosynthesis. Proteins placed by automatic annotation (unreviewed entries).

Member: diphosphomevalonate decarboxylase (EC 4.1.1.33). Genes: CRM22_000982 (A0A4S2MCN7)
  (R)-5-diphosphomevalonate + ATP = isopentenyl diphosphate + ADP + CO2 + phosphate [RHEA:23732]
